Phosphatidylethanolamine biosynthesis in Kangiella geojedonensis

Class: Phospholipid metabolism. Proteins placed by automatic annotation (unreviewed entries).

Sub-pathway: phosphatidylethanolamine from CDP-diacylglycerol
Step 2 of 2: phosphatidylserine decarboxylase (EC 4.1.1.65). Genes: psd (TQ33_1859, A0A0F6TRM2)
  a 1,2-diacyl-sn-glycero-3-phospho-L-serine + H(+) = a 1,2-diacyl-sn-glycero-3-phosphoethanolamine + CO2 [RHEA:20828]
